Pentose phosphate pathway in Rhodotorula graminis WP1

Class: Carbohydrate degradation. Proteins placed by automatic annotation (unreviewed entries).

Sub-pathway: D-ribose 5-phosphate from D-ribulose 5-phosphate (non-oxidative stage)
Step 1 of 1: ribose-5-phosphate isomerase (EC 5.3.1.6). Genes: RHOBADRAFT_48010 (A0A194SAP7)
  aldehydo-D-ribose 5-phosphate = D-ribulose 5-phosphate [RHEA:14657]

Sub-pathway: D-glyceraldehyde 3-phosphate and beta-D-fructose 6-phosphate from D-ribose 5-phosphate and D-xylulose 5-phosphate (non-oxidative stage)
Step 2 of 3: transaldolase (EC 2.2.1.2). Genes: RHOBADRAFT_14950 (A0A194S2E1)
  D-sedoheptulose 7-phosphate + D-glyceraldehyde 3-phosphate = D-erythrose 4-phosphate + beta-D-fructose 6-phosphate [RHEA:17053]

Sub-pathway: D-ribulose 5-phosphate from D-glucose 6-phosphate (oxidative stage)
Step 1 of 3: glucose-6-phosphate dehydrogenase (NADP(+)) (EC 1.1.1.49); glucose-6-phosphate dehydrogenase [NAD(P)(+)] (EC 1.1.1.363). Genes: RHOBADRAFT_65791 (A0A0P9IQI5)
  D-glucose 6-phosphate + NADP(+) = 6-phospho-D-glucono-1,5-lactone + NADPH + H(+) [RHEA:15841]
Step 2 of 3: 6-phosphogluconolactonase (EC 3.1.1.31). Genes: RHOBADRAFT_66755 (A0A0P9EJI7)
  6-phospho-D-glucono-1,5-lactone + H2O = 6-phospho-D-gluconate + H(+) [RHEA:12556]
Step 3 of 3: phosphogluconate dehydrogenase (NADP(+)-dependent, decarboxylating) (EC 1.1.1.44). Genes: RHOBADRAFT_43258 (A0A194S5G5)
  6-phospho-D-gluconate + NADP(+) = D-ribulose 5-phosphate + CO2 + NADPH [RHEA:10116]

Sub-pathway: D-xylulose 5-phosphate from D-ribulose 5-phosphate (non-oxidative stage)
Step 1 of 1: ribulose-phosphate 3-epimerase (EC 5.1.3.1). Genes: RHOBADRAFT_37625 (A0A194S1H8)
  D-ribulose 5-phosphate = D-xylulose 5-phosphate [RHEA:13677]
